Amino acid metabolism > biosynthesis > serine family > cysteine > O-acetylserine sulfydrylase (OASS)
Trifolium pratense, MapMan bin assignment (PLAZA 5.0)

Identifier: 4.1.4.2.2
Parent bin: Amino acid metabolism > biosynthesis > serine family > cysteine

Genes assigned to this bin (4):
- TPR.G23552
- TPR.G11153
- TPR.G5546
- TPR.G38055
